# LOC107423153 targets

Organism: Ziziphus jujuba
Source: PlantRegMap
Method: promoter motif matches that lie in conserved elements or pass the FunTFBS conservation filter

Targets with a functional binding site (FunTFBS) (14):
LOC107430704, LOC107406514, LOC107411460, LOC107423246, LOC107411781, LOC107405184, LOC107420230, LOC107420029, LOC107433826, LOC107422816, LOC107419162, LOC107406624, LOC107432677, LOC107419050

Targets with a motif in a conserved element (34):
LOC107403539, LOC107403827, LOC107405442, LOC107406445, LOC107406458, LOC107406506, LOC107406534, LOC107406550, LOC107411667, LOC107415951, LOC107418775, LOC107419527, LOC107420475, LOC107422425, LOC107422538, LOC107423284, LOC107424022, LOC107424913, LOC107427821, LOC107427999, LOC107428012, LOC107428846, LOC107431643, LOC107431679, LOC107432006,
LOC107432403, LOC107433740, LOC107433798, LOC107434205, LOC107434216, LOC107435079, TRNAC-GCA, TRNAF-GAA, TRNAI-UAU

Product: protein tesmin/TSO1-like CXC 3
